Methionine Metabolism in Acidihalobacter prosperus DSM 5130
Subsystem of EMBL GEMs Acidihalobacter prosperus DSM 5130, a genome-scale metabolic model of Acidihalobacter prosperus DSM 5130. It holds 14 reactions and 14 genes.
The model file names no subsystems; reactions are grouped by the subsystem or pathway that their identifiers have in BiGG, VMH, KEGG or MetaCyc, so a group may be only a fragment of its pathway.

- S-Adenosyl-L-homocysteine + H2O ⇌ Adenosine + L-Homocysteine in the cytosol. Adenosylhomocysteinase (EC 3.3.1.1), encoded by WP_065089684.1.
- 5-Methyltetrahydrofolate + L-Homocysteine → H+ + L-Methionine + 5,6,7,8-Tetrahydrofolate in the cytosol. Methionine synthase (EC 2.1.1.13), encoded by WP_038093773.1 or WP_065089780.1.
- ATP + H2O + L-Methionine → S-Adenosyl-L-methionine + Phosphate + Diphosphate in the cytosol. Methionine adenosyltransferase (EC 2.5.1.6), encoded by WP_038093478.1.
- Hydrogen peroxide + L-Methionine → H2O + L-Methionine Sulfoxide in the cytosol. Methionine oxidation (spontaneous), spontaneous (no gene).
- L-Methionine Sulfoxide + Reduced thioredoxin → H2O + L-Methionine + Oxidized thioredoxin in the cytosol. L-methionine-S-oxide reductase (EC 1.8.4.14), encoded by (WP_038092439.1 and WP_065089442.1) or (WP_038093310.1 and WP_065089442.1) or (WP_052064621.1 and WP_065089442.1) or (WP_065089073.1 and WP_065089442.1).
- Hydrogen peroxide + L-Methionine → H2O + L-methionine-R-sulfoxide in the cytosol. Methionine oxidation 2 (spontaneous), spontaneous (no gene).
- L-methionine-R-sulfoxide + Reduced thioredoxin → H2O + L-Methionine + Oxidized thioredoxin in the cytosol. L-methionine-R-sulfoxide reductase (EC 1.8.4.14), encoded by (WP_038088557.1 and WP_038092439.1) or (WP_038088557.1 and WP_038093310.1) or (WP_038088557.1 and WP_052064621.1) or (WP_038088557.1 and WP_065089073.1).
- 5-Methyltetrahydrofolate + L-Homocysteine → L-Methionine + 5,6,7,8-Tetrahydrofolate in the cytosol. METS (EC 2.1.1.13), encoded by WP_038093773.1 or WP_065089780.1.
- S-Adenosyl-L-homocysteine + H2O → Adenine + S-Ribosyl-L-homocysteine in the cytosol. S-adenosylhomocysteine nucleosidase (EC 3.2.2.9), encoded by WP_082954535.1.
- Acetyl-CoA + L-Homoserine ⇌ CoA + O Acetyl L homoserine in the cytosol. Homoserine O trans acetylase (EC 2.3.1.31), encoded by WP_038093801.1.
- L-Cysteine + O Acetyl L homoserine → Acetate + L-Cystathionine + H+ in the cytosol. Metb1 (EC 2.5.1.48), no gene assigned.
- L-Cystathionine + H2O → L-Homocysteine + Ammonium + Pyruvate in the cytosol. Cystathionine b-lyase (EC 4.4.1.8), encoded by WP_065089343.1.
- L-Homoserine + Succinyl-CoA → CoA + O-Succinyl-L-homoserine in the cytosol. Homoserine O-succinyltransferase (EC 2.3.1.46), encoded by WP_038090012.1.
- Hydrogen sulfide + O-Succinyl-L-homoserine → H+ + L-Homocysteine + Succinate in the cytosol. O-succinylhomoserine lyase (H2S) (EC 2.5.1.48), no gene assigned.

Genes: WP_065089684.1, WP_082954535.1, WP_065089343.1, WP_038093801.1, WP_038090012.1, WP_038093478.1, WP_038093773.1, WP_065089780.1, WP_038092439.1, WP_065089442.1, WP_038093310.1, WP_052064621.1, WP_065089073.1, WP_038088557.1